A KEGG organism pathway
Organism: Macaca fascicularis (crab-eating macaque) (Eukaryotes > Animals > Mammals > Primates)
Projected from a reference pathway through KEGG orthologs, so not all of it need apply to this organism.

[Reaction sequence 1]
1. D-Mannose => D-Mannose 6-phosphate. ATP + D-Mannose <=> ADP + D-Mannose 6-phosphate (R01326, EC 2.7.1.1). Catalysed by hexokinase: HK2 (102121518), HK1 (102145864), HKDC1 (102147228), HK3 (107126374).
2. D-Mannose 6-phosphate <=> D-Mannose 1-phosphate (R01818, EC 5.4.2.8). Catalysed by phosphomannomutase: PMM1 (101925847), PMM2 (102146519).
3. D-Mannose 1-phosphate => GDP-mannose. GTP + D-Mannose 1-phosphate <=> Diphosphate + GDP-mannose (R00885, EC 2.7.7.13). Catalysed by mannose-1-phosphate guanylyltransferase: GMPPA (101865209), GMPPB (102119178).

[Reaction sequence 2]
1. GDP-mannose => GDP-4-dehydro-6-deoxy-D-mannose. GDP-mannose <=> GDP-4-dehydro-6-deoxy-D-mannose + H2O (R00888, EC 4.2.1.47). Catalysed by GDPmannose 4,6-dehydratase: GMDS (101866937).
2. GDP-4-dehydro-6-deoxy-D-mannose => GDP-L-fucose. GDP-L-fucose + NADP+ <=> GDP-4-dehydro-6-deoxy-D-mannose + NADPH + H+ (R05692, EC 1.1.1.271). Catalysed by GDP-L-fucose synthase: GFUS (102126834).

[Further reactions]
- D-Fructose 6-phosphate <=> D-Mannose 6-phosphate. D-Mannose 6-phosphate <=> D-Fructose 6-phosphate (R00772, EC 5.3.1.8). Catalysed by mannose-6-phosphate isomerase: MPI (101867469).
- D-Fructose => D-Fructose 6-phosphate. ATP + D-Fructose <=> ADP + D-Fructose 6-phosphate (R00760, EC 2.7.1.1). Catalysed by hexokinase: HK2, HK1, HKDC1, HK3.
- D-Fructose 6-phosphate => D-Fructose 1,6-bisphosphate. ATP + D-Fructose 6-phosphate <=> ADP + D-Fructose 1,6-bisphosphate (R00756, EC 2.7.1.11). Catalysed by 6-phosphofructokinase 1: PFKP (102125557), PFKL (102130836), PFKM (102137352), 102140005.
- D-Fructose 1,6-bisphosphate => D-Fructose 6-phosphate. D-Fructose 1,6-bisphosphate + H2O <=> D-Fructose 6-phosphate + Orthophosphate (R00762, EC 3.1.3.11). Catalysed by fructose-1,6-bisphosphatase I: FBP1 (102141498), FBP2 (102142152).
- D-Fructose 1,6-bisphosphate <=> D-Glyceraldehyde 3-phosphate. D-Fructose 1,6-bisphosphate <=> Glycerone phosphate + D-Glyceraldehyde 3-phosphate (R01068, EC 4.1.2.13). Catalysed by fructose-bisphosphate aldolase, class I: ALDOC (101865220), ALDOA (101925639), ALDOB (102129493), 102138258.
- D-Glyceraldehyde 3-phosphate <=> Glycerone phosphate (R01015, EC 5.3.1.1). Catalysed by triosephosphate isomerase (TIM): 102120757, TPI1 (102128279).
- beta-D-Fructose 2,6-bisphosphate => D-Fructose 6-phosphate. beta-D-Fructose 2,6-bisphosphate + H2O <=> D-Fructose 6-phosphate + Orthophosphate (R00763, EC 3.1.3.46). Catalysed by 6-phosphofructo-2-kinase / fructose-2,6-biphosphatase 3: PFKFB3 (101926813); fructose-2,6-bisphosphatase: TIGAR (102132381); 6-phosphofructo-2-kinase / fructose-2,6-biphosphatase 1: PFKFB1 (102139243); 6-phosphofructo-2-kinase / fructose-2,6-biphosphatase 2: PFKFB2 (101865223); 6-phosphofructo-2-kinase / fructose-2,6-biphosphatase 4: PFKFB4 (101925992).
- D-Fructose => D-Fructose 1-phosphate. ATP + D-Fructose <=> ADP + D-Fructose 1-phosphate (R00866, EC 2.7.1.3). Catalysed by ketohexokinase: KHK (102130504).
- D-Fructose 1-phosphate <=> Glycerone phosphate + D-Glyceraldehyde (R02568, EC 4.1.2.13). Catalysed by fructose-bisphosphate aldolase, class I: ALDOC, ALDOA, ALDOB, 102138258.
- D-Glyceraldehyde => D-Glyceraldehyde 3-phosphate. ATP + D-Glyceraldehyde <=> ADP + D-Glyceraldehyde 3-phosphate (R01059, EC 2.7.1.28). Catalysed by triose/dihydroxyacetone kinase / FAD-AMP lyase (cyclizing): TKFC (102140150).
- beta-D-Fructose 2,6-bisphosphate => beta-D-Fructose 6-phosphate. beta-D-Fructose 2,6-bisphosphate + H2O <=> beta-D-Fructose 6-phosphate + Orthophosphate (R02731, EC 3.1.3.46). Catalysed by 6-phosphofructo-2-kinase / fructose-2,6-biphosphatase 3: PFKFB3; fructose-2,6-bisphosphatase: TIGAR.
- D-Sorbitol <=> D-Fructose. D-Sorbitol + NAD+ <=> D-Fructose + NADH + H+ (R00875, EC 1.1.1.14). Catalysed by L-iditol 2-dehydrogenase: SORD (101865740).
- D-Sorbitol <=> alpha-D-Glucose. D-Sorbitol + NADP+ <=> alpha-D-Glucose + NADPH + H+ (R01787, EC 1.1.1.21). Catalysed by aldehyde reductase: 101865018, 101926277, 102122997, 135970244, 135970245, 135970246, 135970247, 135970249.
- L-Fucose => L-Fucose 1-phosphate. ATP + L-Fucose <=> ADP + L-Fucose 1-phosphate (R03161, EC 2.7.1.52). Catalysed by fucokinase: FCSK (102127748).
- L-Fucose 1-phosphate <=> GDP-L-fucose. GTP + L-Fucose 1-phosphate <=> Diphosphate + GDP-L-fucose (R01951, EC 2.7.7.30). Catalysed by fucose-1-phosphate guanylyltransferase: FPGT (102134248).
- L-Fucose => L-Fucono-1,5-lactone. L-Fucose + NAD+ <=> L-Fucono-1,5-lactone + NADH + H+ (R08926, EC 1.1.1.122). Catalysed by D-threo-aldose 1-dehydrogenase: HSD17B14 (102144144).
- L-Fuconate => 2-Dehydro-3-deoxy-L-fuconate. L-Fuconate <=> 2-Dehydro-3-deoxy-L-fuconate + H2O (R03688, EC 4.2.1.68). Catalysed by L-fuconate dehydratase: ENOSF1 (102146255).
- alpha-L-Fucopyranose <=> beta-L-Fucopyranose (R10764, EC 5.1.3.29). Catalysed by L-fucose mutarotase: FUOM (102131975).

This pathway is Fructose and mannose metabolism - Macaca fascicularis (crab-eating macaque).
KEGG pathway mcf00051
Class: Metabolism > Carbohydrate metabolism

[Modules complete in this genome]
- GDP-L-Fuc biosynthesis, GDP-Man => GDP-L-Fuc (M01016)
- GDP-Man biosynthesis, Man => GDP-Man (M01015)
- GDP-Man biosynthesis, Fru-6P => GDP-Man (M01000)
